16bestgem Saccharina japonica: 2-methyl-branched fatty acid beta-oxidation
Organism: Saccharina japonica
14 reactions and 27 genes.

1. butyrate-CoA ligase
   a short-chain 2-methyl-branched fatty acid + coenzyme A + ATP => a short-chain 2-methyl fatty acyl-CoA + diphosphate + AMP  (cytosol)
   Genes: (SJ03650) or (SJ16901)

2. RXN-21774
   a short-chain 2-methyl fatty acyl-CoA + an oxidized electron-transfer flavoprotein + H+ => a short-chain (2E)-2-methyl-2-enoyl-CoA + a reduced electron-transfer flavoprotein  (cytosol)
   Genes: SJ21233

3. RXN-21779
   H2O + a short-chain (2E)-2-methyl-2-enoyl-CoA => a short-chain (3S)-3-hydroxy-2-methylacyl-CoA  (cytosol)
   Genes: (SJ14591) or (SJ21390) or (SJ03913) or (SJ16470) or (SJ09378) or (SJ03584 and SJ03583) or (SJ07211) or (SJ06081) or (SJ22164)

4. RXN-21782
   NAD+ + a short-chain (3S)-3-hydroxy-2-methylacyl-CoA => a short-chain 2-methyl-3-oxoacyl-CoA + NADH + H+  (cytosol)
   Genes: SJ01444

5. RXN-21785
   a short-chain 2-methyl-3-oxoacyl-CoA + coenzyme A => a short-chain 2-methyl fatty acyl-CoA + propanoyl-CoA  (cytosol)
   Genes: (SJ09371) or (SJ14898) or (SJ21390) or (SJ14478) or (SJ16470) or (SJ21817 and SJ21818) or (SJ21818)

6. butyrate-CoA ligase
   a medium-chain 2-methyl-branched fatty acid + coenzyme A + ATP => a medium-chain 2-methyl fatty acyl-CoA + AMP + diphosphate  (cytosol)
   Genes: (SJ03650) or (SJ16901)

7. RXN-21775
   a medium-chain 2-methyl fatty acyl-CoA + an oxidized electron-transfer flavoprotein + H+ => a medium-chain (2E)-2-methyl-2-enoyl-CoA + a reduced electron-transfer flavoprotein  (cytosol)
   Genes: (SJ15262) or (SJ21703)

8. RXN-21780
   H2O + a medium-chain (2E)-2-methyl-2-enoyl-CoA => a medium-chain (3S)-3-hydroxy-2-methylacyl-CoA  (cytosol)
   Genes: (SJ14591) or (SJ21390) or (SJ03913) or (SJ16470) or (SJ09378) or (SJ03584 and SJ03583) or (SJ07211) or (SJ06081) or (SJ22164)

9. 3-hydroxyacyl-CoA dehydrogenase
   a medium-chain (3S)-3-hydroxy-2-methylacyl-CoA + NAD+ => H+ + a medium-chain 2-methyl-3-oxoacyl-CoA + NADH  (cytosol)
   Genes: (SJ17348) or (SJ01444) or (SJ21390) or (SJ16470) or (SJ00435 and SJ11331 and SJ11330) or (SJ03584 and SJ03583) or (SJ07211) or (SJ06127) or (SJ16180)

10. RXN-21786
   a medium-chain 2-methyl-3-oxoacyl-CoA + coenzyme A => a medium-chain 2-methyl fatty acyl-CoA + propanoyl-CoA  (cytosol)
   Genes: (SJ09371) or (SJ14898) or (SJ21390) or (SJ14478) or (SJ16470) or (SJ21817 and SJ21818) or (SJ21818)

11. RXN-21776
   a long-chain 2-methyl fatty acyl-CoA + an oxidized electron-transfer flavoprotein + H+ => a long-chain (2E)-2-methyl-2-enoyl-CoA + a reduced electron-transfer flavoprotein  (cytosol)
   Genes: SJ15262

12. RXN-21781
   a long-chain (2E)-2-methyl-2-enoyl-CoA + H2O => a long-chain (3S)-3-hydroxy-2-methylacyl-CoA  (cytosol)
   Genes: (SJ14591) or (SJ16470) or (SJ21390) or (SJ09378) or (SJ03913) or (SJ03584 and SJ03583) or (SJ07211) or (SJ06081) or (SJ22164)

13. 3-hydroxyacyl-CoA dehydrogenase
   a long-chain (3S)-3-hydroxy-2-methylacyl-CoA + NAD+ => a long-chain 2-methyl-3-oxoacyl-CoA + NADH + H+  (cytosol)
   Genes: (SJ01444) or (SJ17348) or (SJ21390) or (SJ00435 and SJ11331 and SJ11330) or (SJ16470) or (SJ03584 and SJ03583) or (SJ07211) or (SJ06127) or (SJ16180)

14. RXN-21787
   a long-chain 2-methyl-3-oxoacyl-CoA + coenzyme A => a long-chain 2-methyl fatty acyl-CoA + propanoyl-CoA  (cytosol)
   Genes: (SJ09371) or (SJ16470) or (SJ21818) or (SJ21390) or (SJ21817 and SJ21818) or (SJ14898) or (SJ14478)

Genes: SJ03650, SJ16901, SJ21233, SJ15262, SJ21703, SJ14591, SJ21390, SJ03913, SJ16470, SJ09378, SJ03584, SJ03583, SJ07211, SJ06081, SJ22164, SJ01444, SJ17348, SJ00435, SJ11331, SJ11330, SJ06127, SJ16180, SJ09371, SJ14898, SJ14478, SJ21817, SJ21818